EMBL GEMs Aneurinibacillus terranovensis DSM 18919: Other Amino Acid Metabolism
Organism: Aneurinibacillus terranovensis DSM 18919
3 reactions and 3 genes.
The model file names no subsystems; reactions are grouped by the subsystem or pathway that their identifiers have in BiGG, VMH, KEGG or MetaCyc, so a group may be only a fragment of its pathway.

1. Amidase (AMID4), EC 3.5.1.4
   H2O + Acetamide -> Acetate + Ammonium  (cytosol)
   Genes: WP_027415954.1

2. Choline dehydrogenase (CHOLD), EC 1.1.1.1
   Choline + Nicotinamide adenine dinucleotide -> Betaine aldehyde + H+ + Nicotinamide adenine dinucleotide - reduced  (cytosol)
   Genes: WP_027415024.1

3. D amino acid oxidase (DALAOX), EC 1.4.3.3
   D-Alanine + H2O + O2 -> Hydrogen peroxide + Ammonium + Pyruvate  (cytosol)
   Genes: WP_027417305.1

Genes: WP_027415954.1, WP_027415024.1, WP_027417305.1